# Toluene degradation - Pseudomonas marincola
KEGG pathway pmao00623
Organism: Pseudomonas marincola (Prokaryotes > Bacteria > other Gammaproteobacteria > Pseudomonas)
Genes are placed on KEGG's reference pathway by orthology. The organism may not use every step.
Only part of this genome's gene assignments is listed here.
Class: Metabolism > Xenobiotics biodegradation and metabolism

Reactions:
3-Chloro-2-methyldienelactone => 3-Chloro-2-methylmaleylacetate. 3-Chloro-2-methyldienelactone + H2O <=> 3-Chloro-2-methylmaleylacetate (R09220, EC 3.1.1.45). Catalysed by carboxymethylenebutenolidase: PMYSY11_4112.
2-Chloro-5-methyl-cis-dienelactone => 2-Chloro-5-methylmaleylacetate. 2-Chloro-5-methyl-cis-dienelactone + H2O <=> 2-Chloro-5-methylmaleylacetate (R09222, EC 3.1.1.45). Catalysed by carboxymethylenebutenolidase: PMYSY11_4112.
